# Ethylbenzene degradation - Alteromonas naphthalenivorans
KEGG pathway alt00642
Organism: Alteromonas naphthalenivorans (Prokaryotes > Bacteria > other Gammaproteobacteria > Alteromonas)
The steps and any description are KEGG's general ones. This genome's genes are matched to them by orthology.
Class: Metabolism > Xenobiotics biodegradation and metabolism

[Reactions]
- Ethylbenzene => Styrene. Ethylbenzene <=> Styrene + 2 H+ (R05424, EC 1.14.12.12). Catalysed by naphthalene 1,2-dioxygenase ferredoxin component: ambt_18015, ambt_17920; naphthalene 1,2-dioxygenase subunit alpha: ambt_17895; naphthalene 1,2-dioxygenase subunit beta: ambt_17890; naphthalene 1,2-dioxygenase ferredoxin reductase component: ambt_18035.
- Ethylbenzene => (S)-1-Phenylethanol. Ethylbenzene + Oxygen + NADH + H+ <=> (S)-1-Phenylethanol + NAD+ + H2O (R05425, EC 1.14.12.12). Catalysed by naphthalene 1,2-dioxygenase ferredoxin component: ambt_18015, ambt_17920; naphthalene 1,2-dioxygenase subunit alpha: ambt_17895; naphthalene 1,2-dioxygenase subunit beta: ambt_17890; naphthalene 1,2-dioxygenase ferredoxin reductase component: ambt_18035.
- Acetophenone => 2-Hydroxyacetophenone. 2 Acetophenone + Oxygen <=> 2 2-Hydroxyacetophenone (R05427, EC 1.14.12.12). Catalysed by naphthalene 1,2-dioxygenase ferredoxin component: ambt_18015, ambt_17920; naphthalene 1,2-dioxygenase subunit alpha: ambt_17895; naphthalene 1,2-dioxygenase subunit beta: ambt_17890; naphthalene 1,2-dioxygenase ferredoxin reductase component: ambt_18035.
- Benzoylacetyl-CoA => Acetyl-CoA + Benzoyl-CoA. Benzoylacetyl-CoA + CoA <=> Benzoyl-CoA + Acetyl-CoA (R05506, EC 2.3.1.16). Catalysed by acetyl-CoA acyltransferase: fadI (ambt_12360), fadA (ambt_15570).
- (S)-1-Phenylethanol => Acetophenone. (S)-1-Phenylethanol + Oxygen + NADH + H+ <=> Acetophenone + NAD+ + 2 H2O (R05426, EC 1.14.12.12). Catalysed by naphthalene 1,2-dioxygenase ferredoxin component: ambt_18015, ambt_17920; naphthalene 1,2-dioxygenase subunit alpha: ambt_17895; naphthalene 1,2-dioxygenase subunit beta: ambt_17890; naphthalene 1,2-dioxygenase ferredoxin reductase component: ambt_18035.
